Organism: Yoonia litorea. Proteins placed by automatic annotation (unreviewed entries).

Sub-pathway: L-threonine from L-aspartate
Step 1 of 5: aspartate kinase (EC 2.7.2.4). Genes: SAMN05444714_3095 (A0A1I6N275)
  L-aspartate + ATP = 4-phospho-L-aspartate + ADP [RHEA:23776]
Step 2 of 5: aspartate-semialdehyde dehydrogenase (EC 1.2.1.11). Genes: asd (SAMN05444714_0075, A0A1I6L206)
  L-aspartate 4-semialdehyde + phosphate + NADP(+) = 4-phospho-L-aspartate + NADPH + H(+) [RHEA:24284]
Step 5 of 5: threonine synthase (EC 4.2.3.1). Genes: SAMN05444714_3082 (A0A1I6N231)
  O-phospho-L-homoserine + H2O = L-threonine + phosphate [RHEA:10840]

Not placed at a step:
Other members. Genes: SAMN05444714_0632 (A0A1I6LKM8)

Pathway: L-threonine biosynthesis (amino-acid biosynthesis) in Yoonia litorea.
